16S rRNA modification in Halalkaliarchaeum desulfuricum AArc-Sl

Genome GCF_002952775.1 (Euryarchaeota); 6 of 16 orthologous groups present.

- RsmA, 16S rRNA A1518 and A1519 N6-dimethyltransferase RsmA/KsgA/DIM1 (COG0030; EC 2.1.1.182): AArcSl_RS04980 (WP_119815869.1, 293 aa)
  adenosine(1518)/adenosine(1519) in 16S rRNA + 4 S-adenosyl-L-methionine = N(6)-dimethyladenosine(1518)/N(6)-dimethyladenosine(1519) in 16S rRNA + 4 S-adenosyl-L-homocysteine + 4 H(+)
- RsmB, 16S rRNA C967 or C1407 C5-methylase, RsmB/RsmF family (COG0144; EC 2.1.1.176): AArcSl_RS01415 (WP_119814005.1, 302 aa)
  cytidine(967) in 16S rRNA + S-adenosyl-L-methionine = 5-methylcytidine(967) in 16S rRNA + S-adenosyl-L-homocysteine + H(+)
- Nop10, rRNA maturation protein Nop10 (COG2260): AArcSl_RS10065 (WP_119818506.1, 65 aa)
- Tsr3, rRNA processing protein Tsr3, pseudoU aminocarboxypropyltransferase (COG2042; EC 2.5.1.-): AArcSl_RS04570 (WP_119815643.1, 166 aa)
- GAR1, rRNA processing protein Gar1 (COG3277): AArcSl_RS14160 (WP_119820677.1, 75 aa)
- RlmE, 16S rRNA U1369 methylase RlmE/FtsJ (COG0293): AArcSl_RS07615 (WP_119817234.1, 263 aa)
Not found in this genome: RsmC (COG2813), RsmD (COG0742), RsmE (COG1385), RsmG (COG0357), RmsH (COG0275), RsmI (COG0313), RimM (COG0806), RsuA (COG1187), IMP4 (COG2136), YbeY (COG0319)
